Glycerol degradation via glycerol kinase pathway in Leishmania panamensis

Class: Polyol metabolism. Proteins placed by automatic annotation (unreviewed entries).

Other members. Genes: LPMP_342930 (A0A088S0X4)
